TRNA-queuosine biosynthesis in Oxalobacter paraformigenes

Class: tRNA modification. Proteins placed by automatic annotation (unreviewed entries).

Member: preQ1 synthase (EC 1.7.1.13). Genes: queF (OFAG_01908, C3X6B9)
  7-aminomethyl-7-carbaguanine + 2 NADP(+) = 7-cyano-7-carbaguanine + 2 NADPH + 3 H(+) [RHEA:13409]
Member: tRNA-guanosine(34) preQ1 transglycosylase (EC 2.4.2.29). Genes: tgt (OFAG_01808, C3X619)
  7-aminomethyl-7-carbaguanine + guanosine(34) in tRNA = 7-aminomethyl-7-carbaguanosine(34) in tRNA + guanine [RHEA:24104]
Member: S-adenosylmethionine:tRNA ribosyltransferase-isomerase (EC 2.4.99.17). Genes: queA (OFAG_01809, C3X620)
  7-aminomethyl-7-carbaguanosine(34) in tRNA + S-adenosyl-L-methionine = epoxyqueuosine(34) in tRNA + adenine + L-methionine + 2 H(+) [RHEA:32155]
Member: epoxyqueuosine reductase (EC 1.17.99.6). Genes: queH (OFAG_02088, C3X741)
  epoxyqueuosine(34) in tRNA + AH2 = queuosine(34) in tRNA + A + H2O [RHEA:32159]
